Organism: Homo sapiens

Predicted complexes listed under this subunit:
[this subunit], AKT2 [hu.MAP2]
[this subunit], ABHD15, AKT3 [hu.MAP3]
[this subunit], AKT2, ABHD15, AKT3 [hu.MAP3]
SORBS2, [this subunit], AKT2, PRKCQ, SH3RF1, MAP4K3, SLC44A1 [Compleat, NetworkBlast]

Subunit: AKT1